1756987.3 (emmamglass/ProbioticsAndWomensHealth): Glyoxylate and dicarboxylate metabolism
Organism: Peptoniphilus vaginalis
5 reactions and 6 genes.
The model file names no subsystems; reactions are grouped by the subsystem or pathway that their identifiers have in BiGG, VMH, KEGG or MetaCyc, so a group may be only a fragment of its pathway.
The model names genes by KEGG entries, such as mag:amb0169. These are probably homologs, not this organism's own genes.

1. Nad+ Oxidoreductase, EC 1.17.1.9, 1.2.1.2
   NAD + Formate -> NADH + CO2  (cytosol)
   Genes: mag:amb0169

2. Phosphoglycolate Phosphatase, Glyoxysomal, EC 3.1.3.18
   2-Phosphoglycolate + H2O -> Phosphate + Glycolate  (cytosol)
   Genes: phar:NCTC13077_00449 or phar:NCTC13077_00376

3. (S)-2-Hydroxy-Acid Oxidase, EC 1.1.3.15
   Glycolate + O2 -> H2O2 + Glyoxalate  (cytosol)
   Genes: phar:NCTC13077_01421

4. Glycolate dehydrogenase (NAD), EC 1.1.1.26, 1.1.1.29, 1.1.99.14
   NAD + Glycolate <-> NADH + Glyoxalate + H+  (cytosol)
   Genes: phar:NCTC13077_00206

5. CAT, EC 1.11.1.21, 1.11.1.6
   2 H2O2 -> 2 H2O + O2  (cytosol)
   Genes: rsa:RSal33209_0845

Genes: mag:amb0169, phar:NCTC13077_01421, phar:NCTC13077_00449, phar:NCTC13077_00376, rsa:RSal33209_0845, phar:NCTC13077_00206